FMN biosynthesis in Cyclobacterium amurskyense

Class: Cofactor biosynthesis. Proteins placed by automatic annotation (unreviewed entries).

Sub-pathway: FMN from riboflavin (ATP route)
Step 1 of 1: riboflavin kinase (EC 2.7.1.26); FAD synthase (EC 2.7.7.2). Genes: CA2015_4685 (A0A0H4PLW3)
  riboflavin + ATP = FMN + ADP + H(+) [RHEA:14357]
  FMN + ATP + H(+) = FAD + diphosphate [RHEA:17237]
